Vesicle trafficking > retrograde trafficking > Coat protein I (COPI) coatomer machinery > coat protein recruiting > ARF-GTPase guanyl-nucleotide exchange
Lotus japonicus, MapMan bin assignment (MapMan store resource 543)

Identifier: 22.2.1.2.2
Parent bin: Vesicle trafficking > retrograde trafficking > Coat protein I (COPI) coatomer machinery > coat protein recruiting
Child terms with annotated genes: Vesicle trafficking > retrograde trafficking > Coat protein I (COPI) coatomer machinery > coat protein recruiting > ARF-GTPase guanyl-nucleotide exchange > ARF-GEF factor (GBF) (4); Vesicle trafficking > retrograde trafficking > Coat protein I (COPI) coatomer machinery > coat protein recruiting > ARF-GTPase guanyl-nucleotide exchange > ARF-GEF factor (BIG) (4)

Vesicle trafficking > retrograde trafficking > Coat protein I (COPI) coatomer machinery > coat protein recruiting > ARF-GTPase guanyl-nucleotide exchange > ARF-GEF factor (GBF) (4):
- lotjagi6g1v0064300
- lotjagi2g1v0214000
- lotjagi1g1v0087500
- lotjagi6g1v0064200

Vesicle trafficking > retrograde trafficking > Coat protein I (COPI) coatomer machinery > coat protein recruiting > ARF-GTPase guanyl-nucleotide exchange > ARF-GEF factor (BIG) (4):
lotjagi1g1v0000200, lotjagi4g1v0318600, lotjagi1g1v0463300, lotjagi3g1v0432300
